Organism: Glycine max
Source: MapMan bin assignment (MapMan store resource 533)

Genes assigned to this bin (6):
LOC100783860, LOC100792373, LOC100795358, LOC100799577, LOC100804531, LOC100805790

MapMan bin: Phytohormone action > brassinosteroid > perception and signal transduction > scaffold protein (TTL)
Identifier: 11.3.2.5
Parent bin: Phytohormone action > brassinosteroid > perception and signal transduction
